A KEGG organism pathway
Organism: Leptopilina heterotoma (Eukaryotes > Animals > Insects > Hymenoptera)
Projected from a reference pathway through KEGG orthologs, so not all of it need apply to this organism.
Only part of this genome's gene assignments is listed here.

[Reactions]
  Deamino-NAD+ => NAD+. ATP + Deamino-NAD+ + L-Glutamine + H2O <=> AMP + Diphosphate + NAD+ + L-Glutamate (R00257, EC 6.3.5.1). Catalysed by NAD+ synthase (glutamine-hydrolysing): Nadsyn (122507523).
  Nicotinate D-ribonucleotide <=> Nicotinate. Nicotinate D-ribonucleotide + Diphosphate + ADP + Orthophosphate <=> Nicotinate + 5-Phospho-alpha-D-ribose 1-diphosphate + ATP + H2O + H+ (R01724, EC 6.3.4.21). Catalysed by nicotinate phosphoribosyltransferase: Naprt (122507673).
  Nicotinate D-ribonucleotide => Nicotinate D-ribonucleoside. Nicotinate D-ribonucleotide + H2O <=> Nicotinate D-ribonucleoside + Orthophosphate (R03346, EC 3.1.3.5). Catalysed by 5'-nucleotidase: Nt5b (122502338); 5'-nucleotidase: 122511480.
  Nicotinate D-ribonucleoside <=> Nicotinate. Nicotinate D-ribonucleoside + Orthophosphate <=> Nicotinate + alpha-D-Ribose 1-phosphate + H+ (R02295, EC 2.4.2.1). Catalysed by purine-nucleoside phosphorylase: 122509896.
  Nicotinate D-ribonucleoside => Nicotinate D-ribonucleotide. Nicotinate D-ribonucleotide + ADP <=> Nicotinate D-ribonucleoside + ATP (R03347, EC 2.7.1.173). Catalysed by nicotinamide/nicotinate riboside kinase: Nrk1 (122504627).
  NAD+ => Nicotinamide. NAD+ + H2O <=> Nicotinamide + ADP-ribose (R00102, EC 3.2.2.6). Catalysed by NAD(+) hydrolase SARM1: Sarm (122502102).
  NAD+ => NADP+. ATP + NAD+ <=> ADP + NADP+ (R00104, EC 2.7.1.23). Catalysed by NAD+ kinase: Nadk2 (122502761).
  NAD+ => Nicotinamide. NAD+ + Histone N6-acetyl-L-lysine + H2O <=> Nicotinamide + Histone-L-lysine + O-Acetyl-ADP-ribose + H+ (R10633, EC 2.3.1.286). Catalysed by NAD-dependent protein deacetylase sirtuin 1: Sirt1 (122510546); NAD-dependent protein deacetylase sirtuin 2: Sirt2 (122510132); NAD-dependent protein deacetylase/lipoamidase sirtuin 4: Sirt4 (122511177); NAD-dependent protein deacetylase sirtuin 5: 122500232; NAD-dependent protein deacetylase sirtuin 6: Sirt6 (122500523); NAD-dependent protein deacetylase sirtuin 7: Sirt7 (122509465).
  NAD+ => Nicotinamide. NAD+ + Protein N6-acetyl-L-lysine + H2O <=> Nicotinamide + Protein lysine + O-Acetyl-ADP-ribose + H+ (R10634, EC 2.3.1.286). Catalysed by NAD-dependent protein deacetylase sirtuin 1: Sirt1; NAD-dependent protein deacetylase sirtuin 2: Sirt2; NAD-dependent protein deacetylase/lipoamidase sirtuin 4: Sirt4; NAD-dependent protein deacetylase sirtuin 5: 122500232; NAD-dependent protein deacetylase sirtuin 6: Sirt6; NAD-dependent protein deacetylase sirtuin 7: Sirt7.
  Nicotinamide D-ribonucleotide => Nicotinamide-beta-riboside. Nicotinamide D-ribonucleotide + H2O <=> Nicotinamide-beta-riboside + Orthophosphate (R02323, EC 3.1.3.5). Catalysed by 5'-nucleotidase: Nt5b; 5'-nucleotidase: 122511480.
  Nicotinamide-beta-riboside <=> Nicotinamide. Nicotinamide-beta-riboside + Orthophosphate <=> Nicotinamide + alpha-D-Ribose 1-phosphate (R02294, EC 2.4.2.1). Catalysed by purine-nucleoside phosphorylase: 122509896.
  Nicotinamide-beta-riboside => Nicotinamide D-ribonucleotide. ATP + Nicotinamide-beta-riboside <=> ADP + Nicotinamide D-ribonucleotide (R02324, EC 2.7.1.22). Catalysed by nicotinamide/nicotinate riboside kinase: Nrk1.

The pathway described above: Nicotinate and nicotinamide metabolism - Leptopilina heterotoma
KEGG pathway lht00760
Class: Metabolism > Metabolism of cofactors and vitamins
